Glyoxylate and dicarboxylate metabolism - Pseudomonas luteola
KEGG pathway plul00630
Organism: Pseudomonas luteola (Prokaryotes > Bacteria > other Gammaproteobacteria > Pseudomonas)
The steps and any description are KEGG's general ones. This genome's genes are matched to them by orthology.
Class: Metabolism > Carbohydrate metabolism

## Glyoxylate cycle (module M00012, partly present)
Step 1: Acetyl-CoA + Oxaloacetate <=> Citrate. Citrate + CoA <=> Acetyl-CoA + H2O + Oxaloacetate (R00351, EC 2.3.3.1). Catalysed by citrate synthase: gltA (FOB45_17990).
Step 2: Citrate <=> cis-Aconitate. Citrate <=> cis-Aconitate + H2O (R01325, EC 4.2.1.3). Catalysed by aconitate hydratase: acnA (FOB45_12995); aconitate hydratase 2 / 2-methylisocitrate dehydratase: acnB (FOB45_13040).
Step 3: cis-Aconitate <=> Isocitrate. Isocitrate <=> cis-Aconitate + H2O (R01900, EC 4.2.1.3). Catalysed by aconitate hydratase: acnA; aconitate hydratase 2 / 2-methylisocitrate dehydratase: acnB.
Step 4: Isocitrate => Glyoxylate. Isocitrate <=> Succinate + Glyoxylate (R00479, EC 4.1.3.1). Catalysed by isocitrate/methylisocitrate lyase: FOB45_04985.
Step 5: Acetyl-CoA + Glyoxylate <=> (S)-Malate. (S)-Malate + CoA <=> Acetyl-CoA + H2O + Glyoxylate (R00472, EC 2.3.3.9). Catalysed by malate synthase: FOB45_26825, FOB45_27045.
Step 6: (S)-Malate <=> Oxaloacetate. Reaction R00342. No gene is listed for this step.

## Further reactions
* Acetyl-CoA => Acetoacetyl-CoA. 2 Acetyl-CoA <=> CoA + Acetoacetyl-CoA (R00238, EC 2.3.1.9). Catalysed by acetyl-CoA C-acetyltransferase: FOB45_20275, FOB45_02125, FOB45_07585, FOB45_15795.
* (R)-3-Hydroxybutanoyl-CoA => Crotonoyl-CoA. (R)-3-Hydroxybutanoyl-CoA <=> Crotonoyl-CoA + H2O (R03027, EC 4.2.1.55). Catalysed by 3-hydroxybutyryl-CoA dehydratase: FOB45_11400.
* 2-Phosphoglycolate => Glycolate. 2-Phosphoglycolate + H2O <=> Glycolate + Orthophosphate (R01334, EC 3.1.3.18). Catalysed by phosphoglycolate phosphatase: FOB45_18370, FOB45_07190, FOB45_24985, FOB45_26025.
* Glycolate + Oxygen <=> Glyoxylate + Hydrogen peroxide (R00475, EC 1.1.3.15). Catalysed by glycolate dehydrogenase FAD-linked subunit: glcD (FOB45_27025); glycolate dehydrogenase FAD-binding subunit: glcE (FOB45_27030); glycolate dehydrogenase iron-sulfur subunit: glcF (FOB45_27035).
* Hydrogen peroxide => Oxygen. 2 Hydrogen peroxide <=> Oxygen + 2 H2O (R00009, EC 1.11.1.6). Catalysed by catalase: FOB45_21225, FOB45_23100, FOB45_08090.
* Glycine => L-Serine. 5,10-Methylenetetrahydrofolate + Glycine + H2O <=> Tetrahydrofolate + L-Serine (R00945, EC 2.1.2.1). Catalysed by glycine hydroxymethyltransferase: FOB45_21190, FOB45_26140.
* Hydroxypyruvate => D-Glycerate. D-Glycerate + NAD+ <=> Hydroxypyruvate + NADH + H+ (R01388, EC 1.1.1.29, 1.1.1.81). Catalysed by glycerate dehydrogenase: FOB45_09025; glyoxylate/hydroxypyruvate/2-ketogluconate reductase: FOB45_10120.
* Hydroxypyruvate => D-Glycerate. D-Glycerate + NADP+ <=> Hydroxypyruvate + NADPH + H+ (R01392, EC 1.1.1.79, 1.1.1.81). Catalysed by glyoxylate/hydroxypyruvate/2-ketogluconate reductase: FOB45_10120.
* Glycine => Ammonia. Glycine + Tetrahydrofolate + NAD+ <=> 5,10-Methylenetetrahydrofolate + Ammonia + CO2 + NADH + H+ (R01221, EC 1.4.1.27). Catalysed by glycine cleavage system P protein (glycine dehydrogenase): gcvP (FOB45_23615); dihydrolipoyl dehydrogenase: lpdA (FOB45_17955); glycine cleavage system T protein (aminomethyltransferase): gcvT (FOB45_23435), gcvT (FOB45_23610); glycine cleavage system H protein: gcvH (FOB45_23430), gcvH (FOB45_23620).
* Formate <=> CO2. Formate + NAD+ <=> H+ + CO2 + NADH (R00519, EC 1.17.1.9). Catalysed by formate dehydrogenase major subunit: fdnG (FOB45_20815), FOB45_07030, fdnG (FOB45_14655); formate dehydrogenase iron-sulfur subunit: fdxH (FOB45_20810), fdxH (FOB45_14660); formate dehydrogenase subunit gamma: FOB45_20805, FOB45_14665.
* Glycolaldehyde <=> Glycolate. Glycolaldehyde + NAD+ + H2O <=> Glycolate + NADH + H+ (R01333, EC 1.2.1.21). Catalysed by lactaldehyde dehydrogenase / glycolaldehyde dehydrogenase: aldA (FOB45_26995).
* Glycolate <=> Glyoxylate. Glycolate + NADP+ <=> Glyoxylate + NADPH + H+ (R00465, EC 1.1.1.79). Catalysed by glyoxylate/hydroxypyruvate/2-ketogluconate reductase: FOB45_10120.
* Glycolate => Glyoxylate. Glycolate + Acceptor <=> Glyoxylate + Reduced acceptor (R00476, EC 1.1.99.14). Catalysed by glycolate dehydrogenase FAD-linked subunit: glcD; glycolate dehydrogenase FAD-binding subunit: glcE; glycolate dehydrogenase iron-sulfur subunit: glcF.
* Glycolate <=> Glyoxylate. Glycolate + NAD+ <=> Glyoxylate + NADH + H+ (R00717, EC 1.1.1.29). Catalysed by glycerate dehydrogenase: FOB45_09025.
* L-Glutamate => L-Glutamine. ATP + L-Glutamate + Ammonia <=> ADP + Orthophosphate + L-Glutamine (R00253, EC 6.3.1.2). Catalysed by glutamine synthetase: FOB45_24965, FOB45_08670, FOB45_08680, FOB45_26390.
* D-Glycerate => 2-Phospho-D-glycerate. D-Glycerate + ATP <=> 2-Phospho-D-glycerate + ADP (R08572, EC 2.7.1.165). Catalysed by glycerate 2-kinase: FOB45_12165.
* Acetate => Acetyl-CoA. ATP + Acetate + CoA <=> AMP + Diphosphate + Acetyl-CoA (R00235, EC 6.2.1.1). Catalysed by acetyl-CoA synthetase: acs (FOB45_18630), acs (FOB45_22890), FOB45_15805.
* 4-Hydroxy-2-oxoglutarate <=> Pyruvate + Glyoxylate (R00470, EC 4.1.3.42). Catalysed by 2-dehydro-3-deoxyphosphogluconate aldolase / (4S)-4-hydroxy-2-oxoglutarate aldolase: FOB45_14790.
* N-Formylderivatives => Formate. Formamide + H2O <=> Formate + Ammonia (R00524, EC 3.5.1.49). Catalysed by formamidase: FOB45_03010.
* N-Formylderivatives => Formate. 10-Formyltetrahydrofolate + H2O <=> Formate + Tetrahydrofolate (R00944, EC 3.5.1.10). Catalysed by formyltetrahydrofolate deformylase: purU (FOB45_26165), purU (FOB45_10715).
* meso-Tartaric acid <=> 2-Hydroxy-3-oxosuccinate. meso-Tartaric acid + NAD+ <=> 2-Hydroxy-3-oxosuccinate + NADH + H+ (R02545, EC 1.1.1.93). Catalysed by tartrate dehydrogenase/decarboxylase / D-malate dehydrogenase: FOB45_24260.
* (R,R)-Tartaric acid <=> 2-Hydroxy-3-oxosuccinate. (R,R)-Tartaric acid + NAD+ <=> 2-Hydroxy-3-oxosuccinate + NADH + H+ (R06180, EC 1.1.1.93). Catalysed by tartrate dehydrogenase/decarboxylase / D-malate dehydrogenase: FOB45_24260.

## Modules complete in this genome
* Glycine cleavage system (M00621)
